Tricarboxylic acid cycle in Phytophthora fragariae

Class: Carbohydrate metabolism. Proteins placed by automatic annotation (unreviewed entries).

Sub-pathway: succinate from succinyl-CoA (ligase route)
Step 1 of 1: succinate--CoA ligase (ADP-forming) (EC 6.2.1.5). Genes: PF005_g12495 (A0A6A3XY18), PF005_g926 (A0A6A4AHY0)
  succinate + ATP + CoA = succinyl-CoA + ADP + phosphate [RHEA:17661]

Sub-pathway: fumarate from succinate (eukaryal route)
Step 1 of 1: succinate dehydrogenase (EC 1.3.5.1). Genes: PF005_g10303 (A0A6A3SLQ1), PF005_g15005 (A0A6A4DCL3)
  a quinone + succinate = fumarate + a quinol [RHEA:40523]
